One subsystem of EMBL GEMs Desulfovibrio aminophilus DSM 12254, a genome-scale metabolic model of Desulfovibrio aminophilus DSM 12254: 30 reactions and 16 genes.
The model file names no subsystems; reactions are grouped by the subsystem or pathway that their identifiers have in BiGG, VMH, KEGG or MetaCyc, so a group may be only a fragment of its pathway.

- Calcium [cytosol] + Sodium [periplasm] <-> Sodium [cytosol] + Calcium [periplasm]. Calcium / sodium antiporter (1:1), no gene assigned.
- H+ [cytosol] + 2 Chloride [periplasm] -> 2 Chloride [cytosol] + H+ [periplasm]. Chloride transport out via proton antiport (2:1) (periplasm), encoded by WP_027176408.1.
- Co2+ [cytosol] + H+ [periplasm] -> H+ [cytosol] + Co2+ [periplasm]. Cobalt (Co+2) transport out via proton antiport (periplasm), encoded by WP_034608651.1.
- Reduced FMN + Isethionic acid + O2 -> FMN + Glycolaldehyde + H+ + H2O + Sulfite in the cytosol. FMNH2-dependent monooxygenase (EC 1.14.14.5), no gene assigned.
- Reduced FMN + Methanesulfonate + O2 -> Formaldehyde + FMN + H+ + H2O + Sulfite in the cytosol. FMNH2-dependent monooxygenase (methanesulfonate) (EC 1.14.14.5), no gene assigned.
- Ethanesulfonate + Reduced FMN + O2 -> Acetaldehyde + FMN + H+ + H2O + Sulfite in the cytosol. FMNH2-dependent monooxygenase (ethanesulfonate), no gene assigned.
- Butanesulfonate + Reduced FMN + O2 -> Butanal + FMN + H+ + H2O + Sulfite in the cytosol. FMNH2-dependent monooxygenase (butanesulfonate) (EC 1.14.14.5), no gene assigned.
- Reduced FMN + O2 + Sulfoacetate -> FMN + Glyoxylate + H+ + H2O + Sulfite in the cytosol. FMNH2-dependent monooxygenase (sulfoacetate), no gene assigned.
- ATP [cytosol] + H2O [cytosol] + Fe-enterobactin [periplasm] -> ADP [cytosol] + Fe-enterobactin [cytosol] + H+ [cytosol] + Phosphate [cytosol]. Fe-enterobactin transport via ABC system (periplasm) (EC 3.6.3.34), no gene assigned.
- FADH2 + 2 Fe-enterobactin -> 2 Enterochelin + FAD + 2 Fe2+ + 2 H+ in the cytosol. Fe-enterobactin reduction (Fe(III)-unloading), no gene assigned.
- Fe2+ [cytosol] + H+ [periplasm] -> H+ [cytosol] + Fe2+ [periplasm]. Iron (Fe+2) transport out via proton antiport (periplasm), encoded by WP_034608651.1.
- ATP [cytosol] + H2O [cytosol] + Fe2+ [periplasm] -> ADP [cytosol] + Fe2+ [cytosol] + H+ [cytosol] + Phosphate [cytosol]. Iron (II) transport via ABC system (periplasm), encoded by WP_027174991.1.
- Enterochelin [periplasm] + H+ [periplasm] -> H+ [cytosol] + Enterochelin [extracellular space]. Enterochelin transport (secretion periplasm), no gene assigned.
- ATP [cytosol] + H2O [cytosol] + Magnesium [periplasm] -> ADP [cytosol] + H+ [cytosol] + Magnesium [cytosol] + Phosphate [cytosol]. Magnesium (Mg+2) ABC transporter (ubtake, periplasm) (EC 3.6.3.2), encoded by WP_027175723.1 or WP_034609423.1.
- Mn2+ [cytosol] + H+ [periplasm] -> H+ [cytosol] + Mn2+ [periplasm]. Manganese (Mn+2) transport out via proton antiport (periplasm), encoded by WP_034608651.1.
- Nitrous oxide [periplasm] <-> Nitrous oxide [cytosol]. Nitrious oxide transport (diffusion), spontaneous (no gene).
- 2 Sodium [cytosol] + 3 H+ [periplasm] -> 3 H+ [cytosol] + 2 Sodium [periplasm]. Sodium proton antiporter (H:NA is 1.5) (periplasm), encoded by WP_084630794.1.
- Sodium [cytosol] + H+ [periplasm] -> H+ [cytosol] + Sodium [periplasm]. Sodium transport out via proton antiport (cytoplasm to periplasm), encoded by WP_027176938.1.
- Ammonium [periplasm] <-> Ammonium [cytosol]. Ammonia reversible transport (periplasm), spontaneous (no gene).
- Nickel [cytosol] + H+ [periplasm] -> H+ [cytosol] + Nickel [periplasm]. Nickle (Ni+2) transport out via proton antiport (periplasm), encoded by WP_034608651.1.
- H+ [periplasm] + Phosphate [periplasm] <-> H+ [cytosol] + Phosphate [cytosol]. Phosphate reversible transport via symport (periplasm), encoded by WP_027175658.1.
- H+ [periplasm] + Sulfate [periplasm] -> H+ [cytosol] + Sulfate [cytosol]. Sulfate transport in via proton symport (periplasm to cytoplasm), encoded by WP_084630301.1.
- Cadmium [cytosol] + H+ [periplasm] -> H+ [cytosol] + Cadmium [periplasm]. Cadmium (Cd+2) transport out via proton antiport (periplasm), encoded by WP_034608651.1.
- Cadmium [periplasm] -> Cadmium [cytosol]. Cadmium (+2) transport in via permease (no H+), no gene assigned.
- ATP [cytosol] + Cu2+ [cytosol] + H2O [cytosol] -> ADP [cytosol] + H+ [cytosol] + Phosphate [cytosol] + Cu2+ [periplasm]. Copper (Cu+2) ABC transporter (periplasm) (EC 3.6.3.4), encoded by WP_084630750.1.
- Cu2+ [periplasm] -> Cu2+ [cytosol]. Copper transport in via permease (no H+), no gene assigned.
- H+ [periplasm] + Potassium [periplasm] -> H+ [cytosol] + Potassium [cytosol]. Potassium transport in via proton symport (periplasm), encoded by WP_027175997.1.
- Potassium [cytosol] + H+ [periplasm] -> H+ [cytosol] + Potassium [periplasm]. Potassium transport out via proton antiport (periplasm), encoded by WP_027174861.1 or WP_027176938.1 or WP_027177098.1.
- Zinc [cytosol] + H+ [periplasm] -> H+ [cytosol] + Zinc [periplasm]. Zinc (Zn+2) transport out via proton antiport (periplasm), encoded by WP_034608651.1.
- ATP [cytosol] + H2O [cytosol] + Zinc [periplasm] -> ADP [cytosol] + H+ [cytosol] + Phosphate [cytosol] + Zinc [cytosol]. Zinc (Zn+2) transport via ABC system (periplasm) (EC 3.6.3.5), encoded by WP_027175180.1 and WP_027176616.1 and WP_084630384.1.

Genes: WP_034608651.1, WP_027176408.1, WP_084630750.1, WP_027174991.1, WP_027175997.1, WP_027174861.1, WP_027176938.1, WP_027177098.1, WP_027175723.1, WP_034609423.1, WP_084630794.1, WP_027175658.1, WP_084630301.1, WP_027175180.1, WP_027176616.1, WP_084630384.1

Subsystem: Inorganic Ion Transport and Metabolism